Cell cycle organisation > DNA replication > preinitiation > MCM replicative DNA helicase complex > component MCM3
Oryza brachyantha, MapMan bin assignment (PLAZA 5.0)

Identifier: 13.2.1.2.2
Parent bin: Cell cycle organisation > DNA replication > preinitiation > MCM replicative DNA helicase complex

Genes assigned to this bin (1):
- LOC102705422 (DNA replication licensing factor MCM3)
